Subunit: BRD4
Organism: Homo sapiens

Predicted complexes listed under this subunit:
- BRD4, RTF1 [hu.MAP2]
- BRD4, BRD3, FAM90A1 [hu.MAP2]
- FAM90A26, BRD4, FAM90A1 [hu.MAP3]
- BRD4, BRD2, BRD3, FAM90A1 [hu.MAP]
- RFPL4A, FAM90A26, BRD4, FAM90A1 [hu.MAP3]
- BRD4, CHGA, PLIN5, SAPCD2, CBY2 [hu.MAP3]
- BRD4, BRD3, FAM90A1, MTMR14, KDM5B [hu.MAP]
- BRD4, CALD1, HNRNPA0, NUMA1, SAPCD2, GPSM1 [hu.MAP2]
- RFPL4A, FAM90A26, BRD4, BRD2, BRD3, FAM90A1 [hu.MAP3]
- RFPL4A, FAM90A26, BRD4, BRD3, FAM90A1, KDM5B [hu.MAP3]
- RFPL4A, FAM90A26, BRD4, BRD2, BRD3, FAM90A1, KDM5B [hu.MAP3]
- RFPL4A, FAM90A26, BRD4, BRD2, BRD3, RFPL4B, FAM90A1 [hu.MAP3]
- RFPL4A, FAM90A26, BRD4, BRD3, RFPL4B, FAM90A1, KDM5B [hu.MAP3]
- RFPL4A, FAM90A26, BRD4, BRD3, FAM90A1, MTMR14, KDM5B [hu.MAP3]
- RFPL4A, FAM90A26, BRD4, BRD2, BRD3, FAM90A1, NSD3, KDM5B [hu.MAP3]
- RFPL4A, FAM90A26, BRD4, BRD2, BRD3, RFPL4B, FAM90A1, KDM5B [hu.MAP3]
- RFPL4A, FAM90A26, BRD4, BRD2, BRD3, LONRF3, RFPL4B, FAM90A1, MTMR14, NSD3, KDM5B [hu.MAP3]
- BRD4, PGK1, ALDOA, GAPDH, CKM, PYGM, PGAM2, ZFP36, LIPH, BBLN, KDM3A [Compleat, NetworkBlast]